Flavobacterium_sp_S1_bc01_testmultiplegenomes (TheMEMOLab/SalmonMicrobialGenomeAtlas_SMGA): Fatty acid synthesis
Organism: Flavobacterium sp. S1
96 reactions and 19 genes.

1. 10-methyl-3-hydroxy-dodecanoyl-ACP hydro-lyase (3HAD10M12)
   10-methyl-3-hydroxy-dodecanoyl-ACP => 10-methyl-trans-dodec-2-enoyl-ACP + H2O  (cytosol)
   Genes: Flavobacterium_sp._S1_bc01__testmultiplegenomes.RAST.CDS.3359 or Flavobacterium_sp._S1_bc01__testmultiplegenomes.RAST.CDS.3283

2. 10-methyl-trans-dodec-2-enoyl-ACPNAD+ oxidoreductase (A-specific) (EAR10M12x)
   10-methyl-trans-dodec-2-enoyl-ACP + H+ + NADH => 10-methyl-dodecanoyl-ACP + NAD+  (cytosol)
   Genes: Flavobacterium_sp._S1_bc01__testmultiplegenomes.RAST.CDS.2768

3. 11-methyl-3-hydroxy-dodecanoyl-ACP hydro-lyase (3HAD11M12)
   11-methyl-3-hydroxy-dodecanoyl-ACP => 11-methyl-trans-dodec-2-enoyl-ACP + H2O  (cytosol)
   Genes: Flavobacterium_sp._S1_bc01__testmultiplegenomes.RAST.CDS.3359 or Flavobacterium_sp._S1_bc01__testmultiplegenomes.RAST.CDS.3283

4. 11-methyl-trans-dodec-2-enoyl-ACPNAD+ oxidoreductase (A-specific) (EAR11M12x)
   11-methyl-trans-dodec-2-enoyl-ACP + H+ + NADH => 11-methyl-dodecanoyl-ACP + NAD+  (cytosol)
   Genes: Flavobacterium_sp._S1_bc01__testmultiplegenomes.RAST.CDS.2768

5. 3-hydroxyacyl-[acyl-carrier-protein] dehydratase (n-C12:1) (3HAD121), EC 4.2.1.61
   (R)-3-hydroxy-cis-dodec-5-enoyl-[acyl-carrier protein] => H2O + trans-3-cis-5-dodecenoyl-[acyl-carrier protein]  (cytosol)
   Genes: Flavobacterium_sp._S1_bc01__testmultiplegenomes.RAST.CDS.3283 or Flavobacterium_sp._S1_bc01__testmultiplegenomes.RAST.CDS.3359

6. 3-hydroxyacyl-[acyl-carrier-protein] dehydratase (n-C14:1) (3HAD141), EC 4.2.1.61
   (R)-3-hydroxy-cis-myristol-7-eoyl-[acyl-carrier protein] => H2O + trans-3-cis-7-myristoleoyl-[acyl-carrier protein]  (cytosol)
   Genes: Flavobacterium_sp._S1_bc01__testmultiplegenomes.RAST.CDS.3283 or Flavobacterium_sp._S1_bc01__testmultiplegenomes.RAST.CDS.3359

7. 14-methyl-3-hydroxy-hexa-decanoyl-ACP hydro-lyase (3HAD14M16)
   14-methyl-3-hydroxy-hexa-decanoyl-ACP => 14-methyl-trans-hexa-dec-2-enoyl-ACP + H2O  (cytosol)
   Genes: Flavobacterium_sp._S1_bc01__testmultiplegenomes.RAST.CDS.3283 or Flavobacterium_sp._S1_bc01__testmultiplegenomes.RAST.CDS.3359

8. 14-methyl-trans-hexa-dec-2-enoyl-ACPNAD+ oxidoreductase (A-specific) (EAR14M16x)
   14-methyl-trans-hexa-dec-2-enoyl-ACP + H+ + NADH => 14-methyl-hexa-decanoyl-ACP + NAD+  (cytosol)
   Genes: Flavobacterium_sp._S1_bc01__testmultiplegenomes.RAST.CDS.2768

9. 15-methyl-3-hydroxy-hexa-decanoyl-ACP hydro-lyase (3HAD15M16)
   15-methyl-3-hydroxy-hexa-decanoyl-ACP => 15-methyl-trans-hexa-dec-2-enoyl-ACP + H2O  (cytosol)
   Genes: Flavobacterium_sp._S1_bc01__testmultiplegenomes.RAST.CDS.3359 or Flavobacterium_sp._S1_bc01__testmultiplegenomes.RAST.CDS.3283

10. 15-methyl-trans-hexa-dec-2-enoyl-ACPNAD+ oxidoreductase (A-specific) (EAR15M16x)
   15-methyl-trans-hexa-dec-2-enoyl-ACP + H+ + NADH => 15-methyl-hexa-decanoyl-ACP + NAD+  (cytosol)
   Genes: Flavobacterium_sp._S1_bc01__testmultiplegenomes.RAST.CDS.2768

11. 4-methyl-3-hydroxy-hexanoyl-ACP hydro-lyase (3HAD4M6)
   4-methyl-3-hydroxy-hexanoyl-ACP => 4-methyl-trans-hex-2-enoyl-ACP + H2O  (cytosol)
   Genes: Flavobacterium_sp._S1_bc01__testmultiplegenomes.RAST.CDS.3359 or Flavobacterium_sp._S1_bc01__testmultiplegenomes.RAST.CDS.3283

12. 4-methyl-trans-hex-2-enoyl-ACPNAD+ oxidoreductase (A-specific) (EAR4M6x)
   4-methyl-trans-hex-2-enoyl-ACP + H+ + NADH => 4-methyl-hexanoyl-ACP + NAD+  (cytosol)
   Genes: Flavobacterium_sp._S1_bc01__testmultiplegenomes.RAST.CDS.2768

13. 5-methyl-3-hydroxy-hexanoyl-ACP hydro-lyase (3HAD5M6)
   5-methyl-3-hydroxy-hexanoyl-ACP => 5-methyl-trans-hex-2-enoyl-ACP + H2O  (cytosol)
   Genes: Flavobacterium_sp._S1_bc01__testmultiplegenomes.RAST.CDS.3359 or Flavobacterium_sp._S1_bc01__testmultiplegenomes.RAST.CDS.3283

14. 5-methyl-trans-hex-2-enoyl-ACPNAD+ oxidoreductase (A-specific) (EAR5M6x)
   5-methyl-trans-hex-2-enoyl-ACP + H+ + NADH => 5-methyl-hexanoyl-ACP + NAD+  (cytosol)
   Genes: Flavobacterium_sp._S1_bc01__testmultiplegenomes.RAST.CDS.2768

15. 7-methyl-3-hydroxy-octanoyl-ACP hydro-lyase (3HAD7M8)
   7-methyl-3-hydroxy-octanoyl-ACP => 7-methyl-trans-oct-2-enoyl-ACP + H2O  (cytosol)
   Genes: Flavobacterium_sp._S1_bc01__testmultiplegenomes.RAST.CDS.3283 or Flavobacterium_sp._S1_bc01__testmultiplegenomes.RAST.CDS.3359

16. 7-methyl-trans-oct-2-enoyl-ACPNAD+ oxidoreductase (A-specific) (EAR7M8x)
   7-methyl-trans-oct-2-enoyl-ACP + H+ + NADH => 7-methyl-octanoyl-ACP + NAD+  (cytosol)
   Genes: Flavobacterium_sp._S1_bc01__testmultiplegenomes.RAST.CDS.2768

17. acyl-CoA dehydrogenase (hexanoyl-CoA) (ACOAD2f), EC 1.3.99.3
   FAD + Hexanoyl-CoA (n-C6:0CoA) <=> FADH2 + trans-Hex-2-enoyl-CoA  (cytosol)
   Genes: Flavobacterium_sp._S1_bc01__testmultiplegenomes.RAST.CDS.933 or (Flavobacterium_sp._S1_bc01__testmultiplegenomes.RAST.CDS.3926 or Flavobacterium_sp._S1_bc01__testmultiplegenomes.RAST.CDS.2234)

18. 3-hydroxyacyl-CoA dehydratase (3-hydroxyhexanoyl-CoA) (ECOAH2), EC 4.2.1.17, 4.2.1.74
   (S)-3-Hydroxyhexanoyl-CoA <=> H2O + trans-Hex-2-enoyl-CoA  (cytosol)
   Genes: Flavobacterium_sp._S1_bc01__testmultiplegenomes.RAST.CDS.1422

19. acyl-CoA dehydrogenase (octanoyl-CoA) (ACOAD3f), EC 1.3.3.6, 1.3.8.7, 1.3.8.8
   FAD + Octanoyl-CoA (n-C8:0CoA) <=> FADH2 + trans-Oct-2-enoyl-CoA  (cytosol)
   Genes: Flavobacterium_sp._S1_bc01__testmultiplegenomes.RAST.CDS.933 or (Flavobacterium_sp._S1_bc01__testmultiplegenomes.RAST.CDS.2234 or Flavobacterium_sp._S1_bc01__testmultiplegenomes.RAST.CDS.3926)

20. 3-hydroxyacyl-CoA dehydratase (3-hydroxyoctanoyl-CoA) (ECOAH3), EC 4.2.1.17, 4.2.1.74
   (S)-3-Hydroxyoctanoyl-CoA <=> H2O + trans-Oct-2-enoyl-CoA  (cytosol)
   Genes: Flavobacterium_sp._S1_bc01__testmultiplegenomes.RAST.CDS.1422

21. acyl-CoA dehydrogenase (decanoyl-CoA) (ACOAD4f), EC 1.3.99.3
   Decanoyl-CoA (n-C10:0CoA) + FAD <=> trans-Dec-2-enoyl-CoA + FADH2  (cytosol)
   Genes: Flavobacterium_sp._S1_bc01__testmultiplegenomes.RAST.CDS.933 or (Flavobacterium_sp._S1_bc01__testmultiplegenomes.RAST.CDS.2234 or Flavobacterium_sp._S1_bc01__testmultiplegenomes.RAST.CDS.3926)

22. 3-hydroxyacyl-CoA dehydratase (3-hydroxydecanoyl-CoA) (ECOAH4), EC 4.2.1.17, 4.2.1.74
   (S)-3-Hydroxydecanoyl-CoA <=> trans-Dec-2-enoyl-CoA + H2O  (cytosol)
   Genes: Flavobacterium_sp._S1_bc01__testmultiplegenomes.RAST.CDS.1422

23. acyl-CoA dehydrogenase (dodecanoyl-CoA) (ACOAD5f), EC 1.3.3.6, 1.3.8.7, 1.3.8.8
   Dodecanoyl-CoA (n-C12:0CoA) + FAD <=> trans-Dodec-2-enoyl-CoA + FADH2  (cytosol)
   Genes: Flavobacterium_sp._S1_bc01__testmultiplegenomes.RAST.CDS.933 or (Flavobacterium_sp._S1_bc01__testmultiplegenomes.RAST.CDS.2234 or Flavobacterium_sp._S1_bc01__testmultiplegenomes.RAST.CDS.3926)

24. 3-hydroxyacyl-CoA dehydratase (3-hydroxydodecanoyl-CoA) (ECOAH5), EC 4.2.1.17, 4.2.1.74
   (S)-3-Hydroxydodecanoyl-CoA <=> trans-Dodec-2-enoyl-CoA + H2O  (cytosol)
   Genes: Flavobacterium_sp._S1_bc01__testmultiplegenomes.RAST.CDS.1422

25. enoyl-[acyl-carrier-protein] reductase (NADH) (n-C10:0) (EAR100x), EC 2.3.1.-
   H+ + NADH + trans-Dec-2-enoyl-[acyl-carrier protein] => Decanoyl-ACP (n-C10:0ACP) + NAD+  (cytosol)
   Genes: Flavobacterium_sp._S1_bc01__testmultiplegenomes.RAST.CDS.2766 or Flavobacterium_sp._S1_bc01__testmultiplegenomes.RAST.CDS.2768

26. 3-oxoacyl-[acyl-carrier-protein] synthase (n-C12:0) (3OAS120), EC 2.3.1.86
   Decanoyl-ACP (n-C10:0ACP) + H+ + Malonyl-[acyl-carrier protein] => 3-Oxododecanoyl-[acyl-carrier protein] + acyl carrier protein + CO2  (cytosol)
   Genes: Flavobacterium_sp._S1_bc01__testmultiplegenomes.RAST.CDS.3360 or (Flavobacterium_sp._S1_bc01__testmultiplegenomes.RAST.CDS.1684 or Flavobacterium_sp._S1_bc01__testmultiplegenomes.RAST.CDS.1287)

27. 3-oxoacyl-[acyl-carrier-protein] reductase (n-C12:0) (3OAR120), EC 1.1.1.100, 2.3.1.-, 2.3.1.85
   3-Oxododecanoyl-[acyl-carrier protein] + H+ + NADPH <=> (R)-3-Hydroxydodecanoyl-[acyl-carrier protein] + NADP+  (cytosol)
   Genes: Flavobacterium_sp._S1_bc01__testmultiplegenomes.RAST.CDS.3291

28. 3-hydroxyacyl-[acyl-carrier-protein] dehydratase (n-C12:0) (3HAD120), EC 2.3.1.-, 2.3.1.85, 2.3.1.86
   (R)-3-Hydroxydodecanoyl-[acyl-carrier protein] => H2O + trans-Dodec-2-enoyl-[acyl-carrier protein]  (cytosol)
   Genes: Flavobacterium_sp._S1_bc01__testmultiplegenomes.RAST.CDS.3283 or Flavobacterium_sp._S1_bc01__testmultiplegenomes.RAST.CDS.3359

29. enoyl-[acyl-carrier-protein] reductase (NADH) (n-C12:0) (EAR120x), EC 2.3.1.-
   H+ + NADH + trans-Dodec-2-enoyl-[acyl-carrier protein] => Dodecanoyl-ACP (n-C12:0ACP) + NAD+  (cytosol)
   Genes: Flavobacterium_sp._S1_bc01__testmultiplegenomes.RAST.CDS.2766 or Flavobacterium_sp._S1_bc01__testmultiplegenomes.RAST.CDS.2768

30. 3-oxoacyl-[acyl-carrier-protein] synthase (n-C14:0) (3OAS140), EC 2.3.1.86
   Dodecanoyl-ACP (n-C12:0ACP) + H+ + Malonyl-[acyl-carrier protein] => 3-Oxotetradecanoyl-[acyl-carrier protein] + acyl carrier protein + CO2  (cytosol)
   Genes: Flavobacterium_sp._S1_bc01__testmultiplegenomes.RAST.CDS.3360 or (Flavobacterium_sp._S1_bc01__testmultiplegenomes.RAST.CDS.1287 or Flavobacterium_sp._S1_bc01__testmultiplegenomes.RAST.CDS.1684)

31. 3-oxoacyl-[acyl-carrier-protein] reductase (n-C14:0) (3OAR140), EC 1.1.1.100, 2.3.1.-, 2.3.1.85
   3-Oxotetradecanoyl-[acyl-carrier protein] + H+ + NADPH <=> (R)-3-Hydroxytetradecanoyl-[acyl-carrier protein] + NADP+  (cytosol)
   Genes: Flavobacterium_sp._S1_bc01__testmultiplegenomes.RAST.CDS.3291

32. acyl-[acyl-carrier-protein] synthetase  (n-C14:1) (AACPS2), EC 6.2.1.20
   acyl carrier protein + ATP + tetradecenoate (n-C14:1) => AMP + Diphosphate + cis-tetradec-7-enoyl-[acyl-carrier protein] (n-C14:1)  (cytosol)
   Genes: Flavobacterium_sp._S1_bc01__testmultiplegenomes.RAST.CDS.3361 or Flavobacterium_sp._S1_bc01__testmultiplegenomes.RAST.CDS.1685

33. acyl-[acyl-carrier-protein] synthetase  (n-C16:1) (AACPS4)
   acyl carrier protein + ATP + Hexadecenoate (n-C16:1) => AMP + cis-hexadec-9-enoyl-[acyl-carrier protein] (n-C16:1) + Diphosphate  (cytosol)
   Genes: Flavobacterium_sp._S1_bc01__testmultiplegenomes.RAST.CDS.1685 or Flavobacterium_sp._S1_bc01__testmultiplegenomes.RAST.CDS.3361

34. acyl-[acyl-carrier-protein] synthetase  (n-C12:0) (AACPS7), EC 6.2.1.
   acyl carrier protein + ATP + laurate => AMP + Dodecanoyl-ACP (n-C12:0ACP) + Diphosphate  (cytosol)
   Genes: Flavobacterium_sp._S1_bc01__testmultiplegenomes.RAST.CDS.3361 or Flavobacterium_sp._S1_bc01__testmultiplegenomes.RAST.CDS.1685

35. acyl-[acyl-carrier-protein] synthetase  (n-C10:0) (AACPS8), EC 6.2.1.20
   acyl carrier protein + ATP + Decanoate (n-C10:0) => AMP + Decanoyl-ACP (n-C10:0ACP) + Diphosphate  (cytosol)
   Genes: Flavobacterium_sp._S1_bc01__testmultiplegenomes.RAST.CDS.1685 or Flavobacterium_sp._S1_bc01__testmultiplegenomes.RAST.CDS.3361

36. 10-methyl-trans-undec-2-enoyl-ACPNAD+ oxidoreductase (A-specific) (EAR10M11x)
   10-methyl-trans-undec-2-enoyl-ACP + H+ + NADH => 10-methyl-undecanoyl-ACP + NAD+  (cytosol)
   Genes: Flavobacterium_sp._S1_bc01__testmultiplegenomes.RAST.CDS.2768

37. 12-methyl-trans-tridec-2-enoyl-ACPNAD+ oxidoreductase (A-specific) (EAR12M13x)
   12-methyl-trans-tridec-2-enoyl-ACP + H+ + NADH => 12-methyl-tridecanoyl-ACP + NAD+  (cytosol)
   Genes: Flavobacterium_sp._S1_bc01__testmultiplegenomes.RAST.CDS.2768

38. 12-methyl-trans-tetra-dec-2-enoyl-ACPNAD+ oxidoreductase (A-specific) (EAR12M14x)
   12-methyl-trans-tetra-dec-2-enoyl-ACP + H+ + NADH => 12-methyl-tetra-decanoyl-ACP + NAD+  (cytosol)
   Genes: Flavobacterium_sp._S1_bc01__testmultiplegenomes.RAST.CDS.2768

39. 13-methyl-trans-tetra-dec-2-enoyl-ACPNAD+ oxidoreductase (A-specific) (EAR13M14x)
   13-methyl-trans-tetra-dec-2-enoyl-ACP + H+ + NADH => 13-methyl-tetra-decanoyl-ACP + NAD+  (cytosol)
   Genes: Flavobacterium_sp._S1_bc01__testmultiplegenomes.RAST.CDS.2768

40. enoyl-[acyl-carrier-protein] reductase (NADH) (n-C14:0) (EAR140x), EC 2.3.1.-
   H+ + NADH + trans-Tetradec-2-enoyl-[acyl-carrier protein] => Myristoyl-ACP (n-C14:0ACP) + NAD+  (cytosol)
   Genes: Flavobacterium_sp._S1_bc01__testmultiplegenomes.RAST.CDS.2766 or Flavobacterium_sp._S1_bc01__testmultiplegenomes.RAST.CDS.2768

41. 3-oxoacyl-[acyl-carrier-protein] synthase (n-C16:0) (3OAS160), EC 2.3.1.86
   H+ + Malonyl-[acyl-carrier protein] + Myristoyl-ACP (n-C14:0ACP) => 3-Oxohexadecanoyl-[acyl-carrier protein] + acyl carrier protein + CO2  (cytosol)
   Genes: Flavobacterium_sp._S1_bc01__testmultiplegenomes.RAST.CDS.3360 or (Flavobacterium_sp._S1_bc01__testmultiplegenomes.RAST.CDS.1684 or Flavobacterium_sp._S1_bc01__testmultiplegenomes.RAST.CDS.1287)

42. 3-oxoacyl-[acyl-carrier-protein] reductase (n-C16:0) (3OAR160), EC 1.1.1.100, 2.3.1.-, 2.3.1.85
   3-Oxohexadecanoyl-[acyl-carrier protein] + H+ + NADPH <=> R-3-hydroxypalmitoyl-[acyl-carrier protein] + NADP+  (cytosol)
   Genes: Flavobacterium_sp._S1_bc01__testmultiplegenomes.RAST.CDS.3291

43. 3-hydroxyacyl-[acyl-carrier-protein] dehydratase (n-C16:0) (3HAD160), EC 2.3.1.-, 2.3.1.85, 2.3.1.86
   R-3-hydroxypalmitoyl-[acyl-carrier protein] => H2O + trans-Hexadec-2-enoyl-[acyl-carrier protein]  (cytosol)
   Genes: Flavobacterium_sp._S1_bc01__testmultiplegenomes.RAST.CDS.3359 or Flavobacterium_sp._S1_bc01__testmultiplegenomes.RAST.CDS.3283

44. enoyl-[acyl-carrier-protein] reductase (NADH) (n-C16:0) (EAR160x), EC 1.3.1.9
   H+ + NADH + trans-Hexadec-2-enoyl-[acyl-carrier protein] => NAD+ + Palmitoyl-ACP (n-C16:0ACP)  (cytosol)
   Genes: Flavobacterium_sp._S1_bc01__testmultiplegenomes.RAST.CDS.2766 or Flavobacterium_sp._S1_bc01__testmultiplegenomes.RAST.CDS.2768

45. 3-oxoacyl-[acyl-carrier-protein] synthase (n-C18:0) (3OAS180), EC 2.3.1.41
   H+ + Malonyl-[acyl-carrier protein] + Palmitoyl-ACP (n-C16:0ACP) => 3-Oxooctadecanoyl-[acyl-carrier protein] + acyl carrier protein + CO2  (cytosol)
   Genes: Flavobacterium_sp._S1_bc01__testmultiplegenomes.RAST.CDS.3360 or (Flavobacterium_sp._S1_bc01__testmultiplegenomes.RAST.CDS.1287 or Flavobacterium_sp._S1_bc01__testmultiplegenomes.RAST.CDS.1684)

46. 3-oxoacyl-[acyl-carrier-protein] reductase (n-C18:0) (3OAR180), EC 1.1.1.100
   3-Oxooctadecanoyl-[acyl-carrier protein] + H+ + NADPH <=> (R)-3-Hydroxyoctadecanoyl-[acyl-carrier protein] + NADP+  (cytosol)
   Genes: Flavobacterium_sp._S1_bc01__testmultiplegenomes.RAST.CDS.3291

47. 3-hydroxyacyl-[acyl-carrier-protein] dehydratase (n-C18:0) (3HAD180), EC 2.3.1.-, 4.2.1.-, 4.2.1.61
   (R)-3-Hydroxyoctadecanoyl-[acyl-carrier protein] => H2O + trans-octadec-2-enoyl-[acyl-carrier protein]  (cytosol)
   Genes: Flavobacterium_sp._S1_bc01__testmultiplegenomes.RAST.CDS.3359 or Flavobacterium_sp._S1_bc01__testmultiplegenomes.RAST.CDS.3283

48. enoyl-[acyl-carrier-protein] reductase (NADH) (n-C18:0) (EAR180x), EC 1.3.1.9
   H+ + NADH + trans-octadec-2-enoyl-[acyl-carrier protein] => NAD+ + Octadecanoyl-ACP (n-C18:0ACP)  (cytosol)
   Genes: Flavobacterium_sp._S1_bc01__testmultiplegenomes.RAST.CDS.2768

49. 14-methyl-trans-pentadec-2-enoyl-ACPNAD+ oxidoreductase (A-specific) (EAR14M15x)
   14-methyl-trans-pentadec-2-enoyl-ACP + H+ + NADH => 14-methyl-pentadecanoyl-ACP + NAD+  (cytosol)
   Genes: Flavobacterium_sp._S1_bc01__testmultiplegenomes.RAST.CDS.2768

50. 4-methyl-trans-pent-2-enoyl-ACPNAD+ oxidoreductase (A-specific) (EAR4M5x)
   4-methyl-trans-pent-2-enoyl-ACP + H+ + NADH => 4-methyl-pentanoyl-ACP + NAD+  (cytosol)
   Genes: Flavobacterium_sp._S1_bc01__testmultiplegenomes.RAST.CDS.2768

51. 6-methyl-trans-hept-2-enoyl-ACPNAD+ oxidoreductase (A-specific) (EAR6M7x)
   6-methyl-trans-hept-2-enoyl-ACP + H+ + NADH => 6-methyl-heptanoyl-ACP + NAD+  (cytosol)
   Genes: Flavobacterium_sp._S1_bc01__testmultiplegenomes.RAST.CDS.2768

52. 6-methyl-trans-oct-2-enoyl-ACPNAD+ oxidoreductase (A-specific) (EAR6M8x)
   6-methyl-trans-oct-2-enoyl-ACP + H+ + NADH => 6-methyl-octanoyl-ACP + NAD+  (cytosol)
   Genes: Flavobacterium_sp._S1_bc01__testmultiplegenomes.RAST.CDS.2768

53. 8-methyl-trans-dec-2-enoyl-ACPNAD+ oxidoreductase (A-specific) (EAR8M10x)
   8-methyl-trans-dec-2-enoyl-ACP + H+ + NADH => 8-methyl-decanoyl-ACP + NAD+  (cytosol)
   Genes: Flavobacterium_sp._S1_bc01__testmultiplegenomes.RAST.CDS.2768

54. 8-methyl-trans-non-2-enoyl-ACPNAD+ oxidoreductase (A-specific) (EAR8M9x)
   8-methyl-trans-non-2-enoyl-ACP + H+ + NADH => 8-methyl-nonanoyl-ACP + NAD+  (cytosol)
   Genes: Flavobacterium_sp._S1_bc01__testmultiplegenomes.RAST.CDS.2768

55. 9-methyl-trans-dec-2-enoyl-ACPNAD+ oxidoreductase (A-specific) (EAR9M10x)
   9-methyl-trans-dec-2-enoyl-ACP + H+ + NADH => 9-methyl-decanoyl-ACP + NAD+  (cytosol)
   Genes: Flavobacterium_sp._S1_bc01__testmultiplegenomes.RAST.CDS.2768

56. 3-hydroxyacyl-CoA dehydratase (3-hydroxyisobutyryl-CoA) (ECOAH12), EC 4.2.1.17
   2-Methylprop-2-enoyl-CoA + H2O => (S)-3-Hydroxyisobutyryl-CoA  (cytosol)
   Genes: Flavobacterium_sp._S1_bc01__testmultiplegenomes.RAST.CDS.1422

57. 2-Methylprop-2-enoyl-CoA (2-Methylbut-2-enoyl-CoA) (ECOAH9)
   2-methylcrotonoyl-CoA(4-) + H2O <=> (2S,3S)-3-hydroxy-2-methylbutanoyl-CoA(4-)  (cytosol)
   Genes: Flavobacterium_sp._S1_bc01__testmultiplegenomes.RAST.CDS.1422

58. 3-hydroxyacyl-CoA dehydrogenase (2-Methylacetoacetyl-CoA) (HACD9), EC 1.1.1.178, 1.1.1.35
   (2S,3S)-3-hydroxy-2-methylbutanoyl-CoA(4-) + NAD+ <=> 2-methylacetoacetyl-CoA(4-) + H+ + NADH  (cytosol)
   Genes: Flavobacterium_sp._S1_bc01__testmultiplegenomes.RAST.CDS.2905 or Flavobacterium_sp._S1_bc01__testmultiplegenomes.RAST.CDS.2878

59. Fatty-Acid- Coenzyme A Ligase (Tetradecanoate) (FACOAL140i)
   ATP + CoA + tetradecanoate (n-C14:0) => AMP + Diphosphate + Tetradecanoyl-CoA (n-C14:0CoA)  (cytosol)
   Genes: Flavobacterium_sp._S1_bc01__testmultiplegenomes.RAST.CDS.492 or Flavobacterium_sp._S1_bc01__testmultiplegenomes.RAST.CDS.275

60. acyl-CoA dehydrogenase (tetradecanoyl-CoA) (ACOAD6f), EC 1.3.3.6, 1.3.8.7, 1.3.8.8
   FAD + Tetradecanoyl-CoA (n-C14:0CoA) <=> FADH2 + trans-Tetradec-2-enoyl-CoA  (cytosol)
   Genes: Flavobacterium_sp._S1_bc01__testmultiplegenomes.RAST.CDS.3926 or Flavobacterium_sp._S1_bc01__testmultiplegenomes.RAST.CDS.2234

61. 3-hydroxyacyl-CoA dehydratase (3-hydroxytetradecanoyl-CoA) (ECOAH6), EC 4.2.1.17, 4.2.1.74
   (S)-3-Hydroxytetradecanoyl-CoA <=> H2O + trans-Tetradec-2-enoyl-CoA  (cytosol)
   Genes: Flavobacterium_sp._S1_bc01__testmultiplegenomes.RAST.CDS.1422

62. C160 Fatty Acid Activation (FACOAL160i)
   ATP + CoA + Hexadecanoate (n-C16:0) => AMP + Palmitoyl-CoA (n-C16:0CoA) + Diphosphate  (cytosol)
   Genes: Flavobacterium_sp._S1_bc01__testmultiplegenomes.RAST.CDS.275 or Flavobacterium_sp._S1_bc01__testmultiplegenomes.RAST.CDS.492

63. acyl-CoA dehydrogenase (hexadecanoyl-CoA) (ACOAD7f), EC 1.3.3.6, 1.3.8.7, 1.3.8.8
   FAD + Palmitoyl-CoA (n-C16:0CoA) <=> FADH2 + trans-Hexadec-2-enoyl-CoA  (cytosol)
   Genes: Flavobacterium_sp._S1_bc01__testmultiplegenomes.RAST.CDS.933 or (Flavobacterium_sp._S1_bc01__testmultiplegenomes.RAST.CDS.2234 or Flavobacterium_sp._S1_bc01__testmultiplegenomes.RAST.CDS.3926)

64. 3-hydroxyacyl-CoA dehydratase (3-hydroxyhexadecanoyl-CoA) (ECOAH7), EC 4.2.1.17, 4.2.1.74
   (S)-3-Hydroxyhexadecanoyl-CoA <=> H2O + trans-Hexadec-2-enoyl-CoA  (cytosol)
   Genes: Flavobacterium_sp._S1_bc01__testmultiplegenomes.RAST.CDS.1422

65. Fatty-Acid- Coenzyme A Ligase (Hexadecenoate) (FACOAL161)
   ATP + CoA + Hexadecenoate (n-C16:1) <=> AMP + Hexadecenoyl-CoA (n-C16:1CoA) + Diphosphate  (cytosol)
   Genes: Flavobacterium_sp._S1_bc01__testmultiplegenomes.RAST.CDS.275 or Flavobacterium_sp._S1_bc01__testmultiplegenomes.RAST.CDS.492

66. C180 Fatty Acid Activation (FACOAL180i)
   ATP + CoA + octadecanoate (n-C18:0) => AMP + Diphosphate + Stearoyl-CoA (n-C18:0CoA)  (cytosol)
   Genes: Flavobacterium_sp._S1_bc01__testmultiplegenomes.RAST.CDS.275 or Flavobacterium_sp._S1_bc01__testmultiplegenomes.RAST.CDS.492

67. C181 Fatty Acid Activation (FACOAL181i)
   ATP + CoA + octadecenoate (n-C18:1) => AMP + Octadecenoyl-CoA (n-C18:1CoA) + Diphosphate  (cytosol)
   Genes: Flavobacterium_sp._S1_bc01__testmultiplegenomes.RAST.CDS.275 or Flavobacterium_sp._S1_bc01__testmultiplegenomes.RAST.CDS.492

68. fatty-acid--CoA ligase (ANTEISO15) (FACOALAI15)
   ATP + CoA + Fatty acid (Anteiso-C15:0) <=> fa4coa,Anteiso-C15:0 CoA Anteisopentadecanoyl-CoA + AMP + Diphosphate  (cytosol)
   Genes: Flavobacterium_sp._S1_bc01__testmultiplegenomes.RAST.CDS.492 or Flavobacterium_sp._S1_bc01__testmultiplegenomes.RAST.CDS.275

69. fatty-acid--CoA ligase (ANTEISO17) (FACOALAI17)
   ATP + CoA + Fatty acid (Anteiso-C17:0) <=> fa12coa,Anteiso-C17:0 CoA Anteisoheptadecanoyl-CoA + AMP + Diphosphate  (cytosol)
   Genes: Flavobacterium_sp._S1_bc01__testmultiplegenomes.RAST.CDS.492 or Flavobacterium_sp._S1_bc01__testmultiplegenomes.RAST.CDS.275

70. fatty-acid--CoA ligase (ISO14) (FACOALI14)
   ATP + CoA + Fatty acid (Iso-C14:0) <=> AMP + fa1coa,Iso-C14:0 CoA Isotetradecanoyl-CoA + Diphosphate  (cytosol)
   Genes: Flavobacterium_sp._S1_bc01__testmultiplegenomes.RAST.CDS.275 or Flavobacterium_sp._S1_bc01__testmultiplegenomes.RAST.CDS.492

71. fatty-acid--CoA ligase (ISO15) (FACOALI15)
   ATP + CoA + Fatty acid (Iso-C15:0) <=> AMP + fa3coa,Iso-C15:0 CoA Isopentadecanoyl-CoA + Diphosphate  (cytosol)
   Genes: Flavobacterium_sp._S1_bc01__testmultiplegenomes.RAST.CDS.492 or Flavobacterium_sp._S1_bc01__testmultiplegenomes.RAST.CDS.275

72. fatty-acid--CoA ligase (ISO16) (FACOALI16)
   ATP + CoA + Fatty acid (iso-C16:0) <=> AMP + fa6coa,Iso-C16:0 CoA Isohexadecanoyl-CoA + Diphosphate  (cytosol)
   Genes: Flavobacterium_sp._S1_bc01__testmultiplegenomes.RAST.CDS.492 or Flavobacterium_sp._S1_bc01__testmultiplegenomes.RAST.CDS.275

73. fatty-acid--CoA ligase (ISO17) (FACOALI17)
   ATP + CoA + Fatty acid (Iso-C17:0) <=> AMP + fa11coa, Iso-C17:0 CoA Isoheptadecanoyl-CoA + Diphosphate  (cytosol)
   Genes: Flavobacterium_sp._S1_bc01__testmultiplegenomes.RAST.CDS.492 or Flavobacterium_sp._S1_bc01__testmultiplegenomes.RAST.CDS.275

74. 3-hydroxyacyl-CoA dehydrogenase (acetoacetyl-CoA) (HACD1), EC 1.1.1.35
   Acetoacetyl-CoA + H+ + NADH <=> (S)-3-hydroxybutanoyl-CoA(4-) + NAD+  (cytosol)
   Genes: (Flavobacterium_sp._S1_bc01__testmultiplegenomes.RAST.CDS.2905 or Flavobacterium_sp._S1_bc01__testmultiplegenomes.RAST.CDS.2878) or Flavobacterium_sp._S1_bc01__testmultiplegenomes.RAST.CDS.1422 or Flavobacterium_sp._S1_bc01__testmultiplegenomes.RAST.CDS.278

75. 3-hydroxyacyl-CoA dehydratase (3-hydroxybutanoyl-CoA) (ECOAH1), EC 4.2.1.150, 4.2.1.17, 4.2.1.55
   (S)-3-hydroxybutanoyl-CoA(4-) <=> crotonoyl-CoA(4-) + H2O  (cytosol)
   Genes: Flavobacterium_sp._S1_bc01__testmultiplegenomes.RAST.CDS.1422

76. 3-hydroxyacyl-CoA dehydrogenase (3-oxohexanoyl-CoA) (HACD2), EC 1.1.1.211, 1.1.1.35
   3-Oxohexanoyl-CoA + H+ + NADH <=> (S)-3-Hydroxyhexanoyl-CoA + NAD+  (cytosol)
   Genes: (Flavobacterium_sp._S1_bc01__testmultiplegenomes.RAST.CDS.2878 or Flavobacterium_sp._S1_bc01__testmultiplegenomes.RAST.CDS.2905) or Flavobacterium_sp._S1_bc01__testmultiplegenomes.RAST.CDS.278

77. 3-hydroxyacyl-CoA dehydrogenase (3-oxooctanoyl-CoA) (HACD3), EC 1.1.1.211, 1.1.1.35
   3-Oxooctanoyl-CoA + H+ + NADH <=> (S)-3-Hydroxyoctanoyl-CoA + NAD+  (cytosol)
   Genes: Flavobacterium_sp._S1_bc01__testmultiplegenomes.RAST.CDS.278

78. 3-hydroxyacyl-CoA dehydrogenase (3-oxodecanoyl-CoA) (HACD4), EC 1.1.1.211, 1.1.1.35
   3-Oxodecanoyl-CoA + H+ + NADH <=> (S)-3-Hydroxydecanoyl-CoA + NAD+  (cytosol)
   Genes: Flavobacterium_sp._S1_bc01__testmultiplegenomes.RAST.CDS.278

79. 3-hydroxyacyl-CoA dehydrogenase (3-oxododecanoyl-CoA) (HACD5), EC 1.1.1.211, 1.1.1.35
   3-Oxododecanoyl-CoA + H+ + NADH <=> (S)-3-Hydroxydodecanoyl-CoA + NAD+  (cytosol)
   Genes: Flavobacterium_sp._S1_bc01__testmultiplegenomes.RAST.CDS.278

80. 3-hydroxyacyl-CoA dehydrogenase (3-oxotetradecanoyl-CoA) (HACD6), EC 1.1.1.211, 1.1.1.35
   3-Oxotetradecanoyl-CoA + H+ + NADH <=> (S)-3-Hydroxytetradecanoyl-CoA + NAD+  (cytosol)
   Genes: Flavobacterium_sp._S1_bc01__testmultiplegenomes.RAST.CDS.278

81. 3-hydroxyacyl-CoA dehydrogenase (3-oxohexadecanoyl-CoA) (HACD7), EC 1.1.1.211, 1.1.1.35
   3-oxopalmitoyl-CoA(4-) + H+ + NADH <=> (S)-3-Hydroxyhexadecanoyl-CoA + NAD+  (cytosol)
   Genes: Flavobacterium_sp._S1_bc01__testmultiplegenomes.RAST.CDS.278

82. 3-hydroxyadipyl-CoA dehydrogenase (NADH) (HADPCOADH3), EC 1.1.1.157, 1.1.1.35
   (3S)-3-Hydroxyadipyl-CoA + NAD+ => H+ + NADH + 3-Oxoadipyl-CoA  (cytosol)
   Genes: Flavobacterium_sp._S1_bc01__testmultiplegenomes.RAST.CDS.2905 or Flavobacterium_sp._S1_bc01__testmultiplegenomes.RAST.CDS.2878

83. beta-ketoacyl-ACP synthase (KAS14), EC 2.3.1.-, 2.3.1.179, 2.3.1.180
   Acetyl-ACP + H+ + Malonyl-[acyl-carrier protein] => acyl carrier protein + Acetoacetyl-ACP + CO2  (cytosol)
   Genes: Flavobacterium_sp._S1_bc01__testmultiplegenomes.RAST.CDS.3360 or (Flavobacterium_sp._S1_bc01__testmultiplegenomes.RAST.CDS.1287 or Flavobacterium_sp._S1_bc01__testmultiplegenomes.RAST.CDS.1684)

84. 3-oxoacyl-[acyl-carrier-protein] reductase (n-C4:0) (3OAR40), EC 1.1.1.100
   Acetoacetyl-ACP + H+ + NADPH <=> (3R)-3-Hydroxyacyl-[acyl-carrier protein] + NADP+  (cytosol)
   Genes: Flavobacterium_sp._S1_bc01__testmultiplegenomes.RAST.CDS.3291

85. 3-hydroxyacyl-[acyl-carrier-protein] dehydratase (n-C4:0) (3HAD40), EC 4.2.1.58
   (3R)-3-Hydroxyacyl-[acyl-carrier protein] => But-2-enoyl-[acyl-carrier protein] + H2O  (cytosol)
   Genes: Flavobacterium_sp._S1_bc01__testmultiplegenomes.RAST.CDS.3283 or Flavobacterium_sp._S1_bc01__testmultiplegenomes.RAST.CDS.3359

86. enoyl-[acyl-carrier-protein] reductase (NADH) (n-C4:0) (EAR40x), EC 2.3.1.-
   But-2-enoyl-[acyl-carrier protein] + H+ + NADH => Butyryl-ACP (n-C4:0ACP) + NAD+  (cytosol)
   Genes: Flavobacterium_sp._S1_bc01__testmultiplegenomes.RAST.CDS.2766 or Flavobacterium_sp._S1_bc01__testmultiplegenomes.RAST.CDS.2768

87. 3-oxoacyl-[acyl-carrier-protein] synthase (n-C6:0) (3OAS60), EC 2.3.1.86
   Butyryl-ACP (n-C4:0ACP) + H+ + Malonyl-[acyl-carrier protein] => 3-Oxohexanoyl-[acyl-carrier protein] + acyl carrier protein + CO2  (cytosol)
   Genes: Flavobacterium_sp._S1_bc01__testmultiplegenomes.RAST.CDS.3360 or (Flavobacterium_sp._S1_bc01__testmultiplegenomes.RAST.CDS.1684 or Flavobacterium_sp._S1_bc01__testmultiplegenomes.RAST.CDS.1287)

88. 3-oxoacyl-[acyl-carrier-protein] reductase (n-C6:0) (3OAR60), EC 1.1.1.100, 2.3.1.-, 2.3.1.85
   3-Oxohexanoyl-[acyl-carrier protein] + H+ + NADPH <=> (R)-3-Hydroxyhexanoyl-[acyl-carrier protein] + NADP+  (cytosol)
   Genes: Flavobacterium_sp._S1_bc01__testmultiplegenomes.RAST.CDS.3291

89. 3-hydroxyacyl-[acyl-carrier-protein] dehydratase (n-C6:0) (3HAD60), EC 2.3.1.-, 2.3.1.85, 2.3.1.86
   (R)-3-Hydroxyhexanoyl-[acyl-carrier protein] => H2O + trans-Hex-2-enoyl-[acyl-carrier protein]  (cytosol)
   Genes: Flavobacterium_sp._S1_bc01__testmultiplegenomes.RAST.CDS.3283 or Flavobacterium_sp._S1_bc01__testmultiplegenomes.RAST.CDS.3359

90. enoyl-[acyl-carrier-protein] reductase (NADH) (n-C6:0) (EAR60x), EC 2.3.1.-
   H+ + NADH + trans-Hex-2-enoyl-[acyl-carrier protein] => Hexanoyl-ACP (n-C6:0ACP) + NAD+  (cytosol)
   Genes: Flavobacterium_sp._S1_bc01__testmultiplegenomes.RAST.CDS.2766 or Flavobacterium_sp._S1_bc01__testmultiplegenomes.RAST.CDS.2768

91. 3-oxoacyl-[acyl-carrier-protein] synthase (n-C8:0) (3OAS80), EC 2.3.1.86
   H+ + Hexanoyl-ACP (n-C6:0ACP) + Malonyl-[acyl-carrier protein] => 3-Oxooctanoyl-[acyl-carrier protein] + acyl carrier protein + CO2  (cytosol)
   Genes: Flavobacterium_sp._S1_bc01__testmultiplegenomes.RAST.CDS.3360 or (Flavobacterium_sp._S1_bc01__testmultiplegenomes.RAST.CDS.1287 or Flavobacterium_sp._S1_bc01__testmultiplegenomes.RAST.CDS.1684)

92. 3-oxoacyl-[acyl-carrier-protein] reductase (n-C8:0) (3OAR80), EC 1.1.1.100, 2.3.1.-, 2.3.1.85
   3-Oxooctanoyl-[acyl-carrier protein] + H+ + NADPH <=> (R)-3-Hydroxyoctanoyl-[acyl-carrier protein] + NADP+  (cytosol)
   Genes: Flavobacterium_sp._S1_bc01__testmultiplegenomes.RAST.CDS.3291

93. 3-hydroxyacyl-[acyl-carrier-protein] dehydratase (n-C8:0) (3HAD80), EC 2.3.1.-, 2.3.1.85, 2.3.1.86
   (R)-3-Hydroxyoctanoyl-[acyl-carrier protein] => H2O + trans-Oct-2-enoyl-[acyl-carrier protein]  (cytosol)
   Genes: Flavobacterium_sp._S1_bc01__testmultiplegenomes.RAST.CDS.3359 or Flavobacterium_sp._S1_bc01__testmultiplegenomes.RAST.CDS.3283

94. enoyl-[acyl-carrier-protein] reductase (NADH) (n-C8:0) (EAR80x), EC 2.3.1.-
   H+ + NADH + trans-Oct-2-enoyl-[acyl-carrier protein] => NAD+ + Octanoyl-ACP (n-C8:0ACP)  (cytosol)
   Genes: Flavobacterium_sp._S1_bc01__testmultiplegenomes.RAST.CDS.2766 or Flavobacterium_sp._S1_bc01__testmultiplegenomes.RAST.CDS.2768

95. 3-oxoacyl-[acyl-carrier-protein] synthase (n-C10:0) (3OAS100), EC 2.3.1.86
   H+ + Malonyl-[acyl-carrier protein] + Octanoyl-ACP (n-C8:0ACP) => 3-Oxodecanoyl-[acyl-carrier protein] + acyl carrier protein + CO2  (cytosol)
   Genes: Flavobacterium_sp._S1_bc01__testmultiplegenomes.RAST.CDS.3360 or (Flavobacterium_sp._S1_bc01__testmultiplegenomes.RAST.CDS.1287 or Flavobacterium_sp._S1_bc01__testmultiplegenomes.RAST.CDS.1684)

96. 3-oxoacyl-[acyl-carrier-protein] reductase (n-C10:0) (3OAR100), EC 1.1.1.100, 2.3.1.-, 2.3.1.85
   3-Oxodecanoyl-[acyl-carrier protein] + H+ + NADPH <=> (R)-3-Hydroxydecanoyl-[acyl-carrier protein] + NADP+  (cytosol)
   Genes: Flavobacterium_sp._S1_bc01__testmultiplegenomes.RAST.CDS.3291

Genes: Flavobacterium_sp._S1_bc01__testmultiplegenomes.RAST.CDS.3359, Flavobacterium_sp._S1_bc01__testmultiplegenomes.RAST.CDS.3283, Flavobacterium_sp._S1_bc01__testmultiplegenomes.RAST.CDS.3291, Flavobacterium_sp._S1_bc01__testmultiplegenomes.RAST.CDS.3360, Flavobacterium_sp._S1_bc01__testmultiplegenomes.RAST.CDS.1287, Flavobacterium_sp._S1_bc01__testmultiplegenomes.RAST.CDS.1684, Flavobacterium_sp._S1_bc01__testmultiplegenomes.RAST.CDS.3361, Flavobacterium_sp._S1_bc01__testmultiplegenomes.RAST.CDS.1685, Flavobacterium_sp._S1_bc01__testmultiplegenomes.RAST.CDS.933, Flavobacterium_sp._S1_bc01__testmultiplegenomes.RAST.CDS.3926, Flavobacterium_sp._S1_bc01__testmultiplegenomes.RAST.CDS.2234, Flavobacterium_sp._S1_bc01__testmultiplegenomes.RAST.CDS.2766, Flavobacterium_sp._S1_bc01__testmultiplegenomes.RAST.CDS.2768, Flavobacterium_sp._S1_bc01__testmultiplegenomes.RAST.CDS.1422, Flavobacterium_sp._S1_bc01__testmultiplegenomes.RAST.CDS.492, Flavobacterium_sp._S1_bc01__testmultiplegenomes.RAST.CDS.275, Flavobacterium_sp._S1_bc01__testmultiplegenomes.RAST.CDS.2905, Flavobacterium_sp._S1_bc01__testmultiplegenomes.RAST.CDS.2878, Flavobacterium_sp._S1_bc01__testmultiplegenomes.RAST.CDS.278